EMBL GEMs Sphingomonas hengshuiensis WHSC 8: Reactions with no subsystem
Organism: Sphingomonas hengshuiensis WHSC 8
21 reactions and 17 genes.

1. L-alanine dehydrogenase (ALAD_syn), EC 1.4.1.1
   H+ + NADH + Ammonium + Pyruvate → L-Alanine + H2O + NAD+  (cytosol)
   Genes: WP_044332293.1

2. Biomass reaction (Growth)
   0.000215957 10-Formyltetrahydrofolate + 0.497466 L-Alanine + 0.000215957 S-Adenosyl-L-methionine + 0.286451 L-Arginine + 0.233442 L-Asparagine + 0.233442 L-Aspartate + 52.4155 ATP + 0.00504062 Calcium + 0.00504062 Chloride + 0.000557809 CoA + 9.68419e-05 Co2+ + 0.129292 CTP + 0.000686609 Cu2+ + 0.0886878 L-Cysteine + 0.0253397 DATP + 0.0261638 DCTP + 0.0261638 DGTP + 0.0253397 DTTP + 0.000215957 FAD + 0.00650293 Fe2+ + 0.00756142 Fe3+ + 0.254849 L-Glutamine + 0.254849 L-Glutamate + 0.59329 Glycine + 0.208303 GTP + 47.0666 H2O + 0.0917461 L-Histidine + 0.281354 L-Isoleucine + 0.189029 Potassium + 0.436303 L-Leucine + 0.332324 L-Lysine + 0.148832 L-Methionine + 0.00840103 Magnesium + 0.000215957 5,10-Methylenetetrahydrofolate + 0.000669178 Mn2+ + 9.68419e-05 Menaquinol 8 + 0.00177318 NAD+ + 0.000432883 NADP+ + 0.179414 L-Phenylalanine + 0.214074 L-Proline + 0.000215957 Pyridoxal 5'-phosphate + 0.000215957 Riboflavin + 0.208977 L-Serine + 0.004201 Sulfate + 0.000215957 5,6,7,8-Tetrahydrofolate + 0.000215957 Thiamine diphosphate + 0.245675 L-Threonine + 0.0550478 L-Tryptophan + 0.133541 L-Tyrosine + 0.0968419 Undecaprenyl-diphospho-N-acetylmuramoyl-(N-acetylglucosamine)-L-ala-D-glu-meso-2,6-diaminopimeloyl-D-ala-D-ala + 0.139553 UTP + 0.409798 L-Valine + 0.000330231 Zinc → 52.2462 ADP + 52.2462 H+ + 52.242 Phosphate + 0.749462 Diphosphate  (cytosol)

3. Alcohol dehydrogenase (propanol) (ALCD3), EC 1.1.1.202
   NAD+ + 1-Propanol ⇌ H+ + NADH + Propanal  (cytosol)
   Genes: WP_044333009.1

4. 3 hydroxyacyl CoA dehydratase  3 hydroxydodecanoyl CoA (ECOAH5_2)
   (S)-3-Hydroxydodecanoyl-CoA ⇌ H2O + Trans Dodec 2 enoyl CoA  (cytosol)
   Genes: WP_044333207.1

5. NAD(P)H-flavin oxidoreductase (FLDO), EC 1.5.1.39
   Reduced FMN + NADP+ → FMN + H+ + NADPH  (cytosol)
   Genes: WP_044334407.1

6. Flavodoxin reductase (NADPH) (FLDR), EC 1.19.1.1, 1.19.1.
   H+ + NADPH + Flavodoxin (oxidized) - obsolete → NADP+ + Flavodoxin (reduced) - obsolete  (cytosol)
   Genes: WP_044336540.1 and WP_052507808.1

7. Glutaredoxin reductase (GRXR), EC 1.8.4.2
   Glutaredoxin (oxidized) + 2 Reduced glutathione → Glutaredoxin (reduced) + Oxidized glutathione  (cytosol)
   Genes: WP_044330343.1 or WP_044332627.1 or WP_044333074.1

8. SCYSSL (SCYSSL_1)
   2 Reduced glutathione + S-Sulfo-L-cysteine ⇌ L-Cysteine + Oxidized glutathione + H+ + Sulfite  (cytosol)

9. Cysteine lyase (nadph) (CYSLY3)
   L-Cysteine + H+ + NADPH → L-Alanine + Hydrogen sulfide + NADP+  (cytosol)
   Genes: WP_044335303.1

10. 3 hydroxyacyl CoA dehydrogenase  acetoacetyl CoA (HACD1_2)
   Acetoacetyl-CoA + H+ + NADH ⇌ NAD+ + S 3 Hydroxybutyryl CoA  (cytosol)
   Genes: WP_044333763.1

11. 3 hydroxyacyl CoA dehydratase  3 hydroxybutanoyl CoA (ECOAH1_2)
   S 3 Hydroxybutyryl CoA ⇌ Crotonoyl-CoA + H2O  (cytosol)
   Genes: WP_044333207.1

12. IMP cyclohydrolase (ICH), EC 3.5.4.10
   5-Formamido-1-(5-phospho-D-ribosyl)imidazole-4-carboxamide → H2O + IMP  (cytosol)
   Genes: WP_044334658.1

13. 3-ketoacyl-CoA thiolase (KAT2), EC 2.3.1.9
   3-Oxohexanoyl-CoA + CoA → Acetyl-CoA + Butanoyl-CoA  (cytosol)
   Genes: WP_044329884.1 or WP_044331096.1

14. 3-ketoacyl-CoA thiolase (KAT3), EC 2.3.1.9
   3-Oxooctanoyl-CoA + CoA → Acetyl-CoA + Hexanoyl-CoA (n-C6:0CoA)  (cytosol)
   Genes: WP_044329884.1

15. 3-ketoacyl-CoA thiolase (KAT4), EC 2.3.1.9
   3-Oxodecanoyl-CoA + CoA → Acetyl-CoA + Octanoyl-CoA (n-C8:0CoA)  (cytosol)
   Genes: WP_044329884.1

16. 3-ketoacyl-CoA thiolase (KAT5), EC 2.3.1.9
   3-Oxododecanoyl-CoA + CoA → Acetyl-CoA + Decanoyl-CoA (n-C10:0CoA)  (cytosol)
   Genes: WP_044329884.1

17. 3-ketoacyl-CoA thiolase (KAT6), EC 2.3.1.9
   3-Oxotetradecanoyl-CoA + CoA → Acetyl-CoA + Dodecanoyl-CoA (n-C12:0CoA)  (cytosol)
   Genes: WP_044329884.1

18. 3-ketoacyl-CoA thiolase (KAT7), EC 2.3.1.9
   3-Oxohexadecanoyl-CoA + CoA → Acetyl-CoA + Tetradecanoyl-CoA (n-C14:0CoA)  (cytosol)
   Genes: WP_044329884.1

19. Phosphoglycerate kinase (PGK_1)
   3-Phospho-D-glyceroyl phosphate + ADP ⇌ 3-Phospho-D-glycerate + ATP  (cytosol)
   Genes: WP_044331716.1

20. Phosphonate hydrogenase (periplasm) (PPTHpp)
   H2O + Phosphonate → H2 + Phosphate  (periplasm)
   Genes: WP_044329982.1

21. Succinyldiaminopimelate transaminase (SDPTAi), EC 2.6.1.17
   L-Glutamate + N-Succinyl-2-L-amino-6-oxoheptanedioate → 2-Oxoglutarate + N-Succinyl-LL-2,6-diaminoheptanedioate  (cytosol)
   Genes: WP_044330189.1